Organism: Dioscorea dumetorum
Source: MapMan bin assignment (PLAZA 5.0)

Genes assigned to this bin (2):
- DDU775G0041
- DDU273G0208

MapMan bin: RNA processing > organelle machinery > RNA modification > C-to-U RNA editing > PPR-type RNA editing factor activities > RNA editing factor (MEF13)
Identifier: 16.11.3.3.4.11
Parent bin: RNA processing > organelle machinery > RNA modification > C-to-U RNA editing > PPR-type RNA editing factor activities
